Pathway: RNA polymerase - Mesotoga infera
KEGG pathway minf03020
Organism: Mesotoga infera (Prokaryotes > Bacteria > Thermotogota > Mesotoga)
Derived from the reference map by orthology, which does not show that the pathway is active here.
Class: Genetic Information Processing > Transcription

Genes
- rpoB (MESINF_0291): DNA-directed RNA polymerase subunit beta [K03043; EC 2.7.7.6]
- MESINF_0515: DNA-directed RNA polymerase, beta subunit/140 kD subunit [K03043; EC 2.7.7.6]
- rpoC (MESINF_0290): DNA-directed RNA polymerase subunit beta' [K03046; EC 2.7.7.6]
- rpoA (MESINF_0324): DNA-directed RNA polymerase subunit alpha [K03040; EC 2.7.7.6]
- rpoZ (MESINF_0299): DNA-directed RNA polymerase subunit omega [K03060; EC 2.7.7.6]
